A KEGG organism pathway
Organism: Aquihabitans sp. G128 (Prokaryotes > Bacteria > Actinomycetota > Aquihabitans)
The steps and any description are KEGG's general ones. This genome's genes are matched to them by orthology.

Reactions:
  UDP-glucose <=> UDP-glucuronate. UDP-glucose + H2O + 2 NAD+ <=> UDP-glucuronate + 2 NADH + 2 H+ (R00286, EC 1.1.1.22). Catalysed by UDPglucose 6-dehydrogenase: KSP35_00820.
  D-Xylulose <=> D-Xylulose 5-phosphate. ATP + D-Xylulose <=> ADP + D-Xylulose 5-phosphate (R01639, EC 2.7.1.17). Catalysed by xylulokinase: KSP35_21900.
  D-Glucose 1-phosphate => UDP-glucose. UTP + D-Glucose 1-phosphate <=> Diphosphate + UDP-glucose (R00289, EC 2.7.7.9). Catalysed by UTP--glucose-1-phosphate uridylyltransferase: galU (KSP35_11010).
  D-Ribulose 5-phosphate <=> D-Xylulose 5-phosphate (R01529, EC 5.1.3.1). Catalysed by ribulose-phosphate 3-epimerase: rpe (KSP35_08225).
  D-Ribulose <=> D-Ribulose 5-phosphate. ATP + D-Ribulose <=> ADP + D-Ribulose 5-phosphate (R01526, EC 2.7.1.16). Catalysed by ribulokinase: KSP35_14455.
  D-Ribulose 1-phosphate <=> Glycerone phosphate + Glycolaldehyde (R12696, EC 4.1.2.17). Catalysed by L-fuculose-phosphate aldolase: KSP35_14205.
  L-Ribulose <=> L-Ribulose 5-phosphate. ATP + L-Ribulose <=> ADP + L-Ribulose 5-phosphate (R02439, EC 2.7.1.16). Catalysed by ribulokinase: KSP35_14455.

This pathway is Pentose and glucuronate interconversions - Aquihabitans sp. G128.
KEGG pathway aqz00040
Class: Metabolism > Carbohydrate metabolism
